A KEGG organism pathway
Organism: Sinocyclocheilus rhinocerous (Eukaryotes > Animals > Fishes > Cypriniformes)
Derived from the reference map by orthology, which does not show that the pathway is active here.

[Reaction sequence 1]
1. UDP-N-acetyl-alpha-D-glucosamine => N-Acetyl-D-mannosamine. UDP-N-acetyl-alpha-D-glucosamine + H2O <=> N-Acetyl-D-mannosamine + UDP (R00414, EC 3.2.1.183). Catalysed by bifunctional UDP-N-acetylglucosamine 2-epimerase / N-acetylmannosamine kinase: gne (107723184), 107758846.
2. N-Acetyl-D-mannosamine => N-Acetyl-D-mannosamine 6-phosphate. ATP + N-Acetyl-D-mannosamine <=> ADP + N-Acetyl-D-mannosamine 6-phosphate (R02705, EC 2.7.1.60). Catalysed by bifunctional UDP-N-acetylglucosamine 2-epimerase / N-acetylmannosamine kinase: gne, 107758846.
3. N-Acetyl-D-mannosamine 6-phosphate <=> N-Acetylneuraminate 9-phosphate. N-Acetylneuraminate 9-phosphate + Orthophosphate <=> N-Acetyl-D-mannosamine 6-phosphate + Phosphoenolpyruvate + H2O (R04435, EC 2.5.1.56, 2.5.1.57). Catalysed by sialic acid synthase: 107723182, 107754352, 107754390, 107758866.
4. N-Acetylneuraminate 9-phosphate => N-Acetylneuraminate. N-Acetylneuraminate 9-phosphate + H2O <=> N-Acetylneuraminate + Orthophosphate (R01805, EC 3.1.3.29). Catalysed by N-acylneuraminate-9-phosphatase: 107719206, 107736515.
5. N-Acetylneuraminate <=> CMP-N-acetylneuraminate. CTP + N-Acetylneuraminate <=> Diphosphate + CMP-N-acetylneuraminate (R01117, EC 2.7.7.43). Catalysed by N-acylneuraminate/3-deoxy-D-glycero-D-galacto-nononate cytidylyltransferase: 107725656, 107729858, 107754376.
6. CMP-N-acetylneuraminate => CMP-N-glycoloylneuraminate. CMP-N-acetylneuraminate + 2 Ferrocytochrome b5 + Oxygen + 2 H+ <=> CMP-N-glycoloylneuraminate + 2 Ferricytochrome b5 + H2O (R01115, EC 1.14.18.2). Catalysed by CMP-N-acetylneuraminate monooxygenase: 107707959, cmah (107729160).

[Reaction sequence 2]
1. GDP-mannose => GDP-4-dehydro-6-deoxy-D-mannose. GDP-mannose <=> GDP-4-dehydro-6-deoxy-D-mannose + H2O (R00888, EC 4.2.1.47). Catalysed by GDPmannose 4,6-dehydratase: 107711642, 107721371.
2. GDP-4-dehydro-6-deoxy-D-mannose => GDP-L-fucose. GDP-L-fucose + NADP+ <=> GDP-4-dehydro-6-deoxy-D-mannose + NADPH + H+ (R05692, EC 1.1.1.271). Catalysed by GDP-L-fucose synthase: 107728118, 107728119, 107728120, gfus.2 (107739169).

[Further reactions]
  UDP-glucose => UDP-glucuronate. UDP-glucose + H2O + 2 NAD+ <=> UDP-glucuronate + 2 NADH + 2 H+ (R00286, EC 1.1.1.22). Catalysed by UDPglucose 6-dehydrogenase: ugdh (107709472), 107757604.
  dTDP-glucose => dTDP-4-oxo-6-deoxy-D-glucose. dTDP-glucose <=> dTDP-4-oxo-6-deoxy-D-glucose + H2O (R06513, EC 4.2.1.46). Catalysed by dTDP-glucose 4,6-dehydratase: tgds (107750821).
  D-Mannose 6-phosphate => 3-Deoxy-D-glycero-D-galacto-non-2-ulopyranosonate 9-phosphate. Phosphoenolpyruvate + D-Mannose 6-phosphate + H2O <=> 3-Deoxy-D-glycero-D-galacto-non-2-ulopyranosonate 9-phosphate + Orthophosphate (R11439, EC 2.5.1.132). Catalysed by sialic acid synthase: 107723182, 107754352, 107754390, 107758866.
  3-Deoxy-D-glycero-D-galacto-non-2-ulopyranosonate => CMP-3-deoxy-D-glycero-D-galacto-non-2-ulopyranosonate. CTP + 3-Deoxy-D-glycero-D-galacto-non-2-ulopyranosonate <=> Diphosphate + CMP-3-deoxy-D-glycero-D-galacto-non-2-ulopyranosonate (R11441, EC 2.7.7.92). Catalysed by N-acylneuraminate/3-deoxy-D-glycero-D-galacto-nononate cytidylyltransferase: 107725656, 107729858, 107754376.
  D-Mannose 1-phosphate <=> GDP-mannose. GTP + D-Mannose 1-phosphate <=> Diphosphate + GDP-mannose (R00885, EC 2.7.7.13). Catalysed by mannose-1-phosphate guanylyltransferase: 107705513, 107705514, gmppb (107706274), gmppab (107748550), gmppaa (107749867).
  Ferrocytochrome b5 + N-Acetylneuraminate => Ferricytochrome b5 + N-Glycoloyl-neuraminate. N-Acetylneuraminate + 2 Ferrocytochrome b5 + Oxygen + 2 H+ <=> N-Glycoloyl-neuraminate + 2 Ferricytochrome b5 + H2O (R01803, EC 1.14.18.2). Catalysed by CMP-N-acetylneuraminate monooxygenase: 107707959, cmah.
  N-Glycoloyl-neuraminate <=> CMP-N-glycoloylneuraminate. CTP + N-Glycoloyl-neuraminate <=> Diphosphate + CMP-N-glycoloylneuraminate (R04215, EC 2.7.7.43). Catalysed by N-acylneuraminate/3-deoxy-D-glycero-D-galacto-nononate cytidylyltransferase: 107725656, 107729858, 107754376.
  Ferricytochrome b5 => Ferrocytochrome b5. NADH + 2 Ferricytochrome b5 <=> NAD+ + 2 Ferrocytochrome b5 + H+ (R00100, EC 1.6.2.2). Catalysed by cytochrome-b5 reductase: 107727873, 107732743, 107738607, 107745926, 107749489, cyb5r3 (107757248).
  N-Acetylneuraminate => N-Acetyl-D-mannosamine. N-Acetylneuraminate <=> N-Acetyl-D-mannosamine + Pyruvate (R01811, EC 4.1.3.3). Catalysed by N-acetylneuraminate lyase: 107717554, 107750814.
  D-Glucose 1-phosphate <=> UDP-glucose. UTP + D-Glucose 1-phosphate <=> Diphosphate + UDP-glucose (R00289, EC 2.7.7.9). Catalysed by UTP--glucose-1-phosphate uridylyltransferase: 107715973, 107744672, ugp2a (107757023).
  N-Acetyl-alpha-D-glucosamine 1-phosphate => UDP-N-acetyl-alpha-D-glucosamine. UTP + N-Acetyl-alpha-D-glucosamine 1-phosphate <=> Diphosphate + UDP-N-acetyl-alpha-D-glucosamine (R00416, EC 2.7.7.23). Catalysed by UDP-N-acetylglucosamine/UDP-N-acetylgalactosamine diphosphorylase: uap1l1 (107712387), uap1 (107724142), uap1 (107732443), 107737483.

Name of this pathway: O-Antigen nucleotide sugar biosynthesis - Sinocyclocheilus rhinocerous
KEGG pathway srx00541
Class: Metabolism > Glycan biosynthesis and metabolism

[Modules complete in this genome]
  CMP-Neu5Ac/Neu5Gc biosynthesis, animals, UDP-GlcNAc => CMP-Neu5Ac => CMP-Neu5Gc (M00955)
  GDP-L-Fuc biosynthesis, GDP-Man => GDP-L-Fuc (M01016)
